Purine nucleoside salvage in Micrococcus terreus

Class: Purine metabolism. Proteins placed by automatic annotation (unreviewed entries).

Member: purine-nucleoside phosphorylase (EC 2.4.2.1). Genes: SAMN04487966_10848 (A0A1I7MP57)
  a purine 2'-deoxy-D-ribonucleoside + phosphate = a purine nucleobase + 2-deoxy-alpha-D-ribose 1-phosphate [RHEA:36431]
